Pathway: Pentose phosphate pathway - Granulicatella elegans
KEGG pathway geg00030
Organism: Granulicatella elegans (Prokaryotes > Bacteria > Bacilli > Granulicatella)
The steps and any description are KEGG's general ones. This genome's genes are matched to them by orthology.
Class: Metabolism > Carbohydrate metabolism

The pentose phosphate pathway is a process of glucose turnover that produces NADPH as reducing equivalents and pentoses as essential parts of nucleotides. There are two different phases in the pathway. One is irreversible oxidative phase in which glucose-6P is converted to ribulose-5P by oxidative decarboxylation, and NADPH is generated. The other is reversible non-oxidative phase in which phosphorylated sugars are interconverted to generate xylulose-5P, ribulose-5P, and ribose-5P. Phosphoribosyl pyrophosphate (PRPP) formed from ribose-5P is an activated compound used in the biosynthesis of histidine and purine/pyrimidine nucleotides. This pathway map also shows the Entner-Doudoroff pathway where 6-P-gluconate is dehydrated and then cleaved into pyruvate and glyceraldehyde-3P.

## Pentose phosphate pathway (Pentose phosphate cycle) (module M00004, complete in this genome)
Step 1: beta-D-Glucose 6-phosphate => D-Glucono-1,5-lactone 6-phosphate. beta-D-Glucose 6-phosphate + NADP+ <=> D-Glucono-1,5-lactone 6-phosphate + NADPH + H+ (R02736, EC 1.1.1.363, 1.1.1.49). Catalysed by glucose-6-phosphate 1-dehydrogenase: zwf (LK443_06060). Alternatively: beta-D-Glucose 6-phosphate + NAD+ <=> D-Glucono-1,5-lactone 6-phosphate + NADH + H+ (R10907, EC 1.1.1.363). Catalysed by glucose-6-phosphate 1-dehydrogenase: zwf.
Step 2: D-Glucono-1,5-lactone 6-phosphate => 6-Phospho-D-gluconate. D-Glucono-1,5-lactone 6-phosphate + H2O <=> 6-Phospho-D-gluconate (R02035, EC 3.1.1.31). Catalysed by 6-phosphogluconolactonase: LK443_00760.
Step 3: 6-Phospho-D-gluconate => D-Ribulose 5-phosphate. 6-Phospho-D-gluconate + NADP+ <=> D-Ribulose 5-phosphate + CO2 + NADPH + H+ (R01528, EC 1.1.1.44). Catalysed by 6-phosphogluconate dehydrogenase: gnd (LK443_02065), gndA (LK443_08895). Alternatively: 6-Phospho-D-gluconate + NAD+ <=> D-Ribulose 5-phosphate + CO2 + NADH + H+ (R10221, EC 1.1.1.343). Catalysed by 6-phosphogluconate dehydrogenase: gnd, gndA.
Step 4: D-Ribulose 5-phosphate <=> D-Xylulose 5-phosphate (R01529, EC 5.1.3.1). Catalysed by ribulose-phosphate 3-epimerase: rpe (LK443_05040).
Step 5: From the product of step 3: D-Ribulose 5-phosphate <=> D-Ribose 5-phosphate. D-Ribose 5-phosphate <=> D-Ribulose 5-phosphate (R01056, EC 5.3.1.6). Catalysed by ribose 5-phosphate isomerase A: rpiA (LK443_04005).
Step 6: D-Ribose 5-phosphate + D-Xylulose 5-phosphate <=> Sedoheptulose 7-phosphate + D-Glyceraldehyde 3-phosphate. Sedoheptulose 7-phosphate + D-Glyceraldehyde 3-phosphate <=> D-Ribose 5-phosphate + D-Xylulose 5-phosphate (R01641, EC 2.2.1.1). Catalysed by transketolase: tkt (LK443_08860).
Step 7: Sedoheptulose 7-phosphate + D-Glyceraldehyde 3-phosphate <=> D-Erythrose 4-phosphate + D-Fructose 6-phosphate (R08575, EC 2.2.1.2). Catalysed by transaldolase: LK443_00890.
Step 8: D-Erythrose 4-phosphate + D-Xylulose 5-phosphate <=> D-Fructose 6-phosphate + D-Glyceraldehyde 3-phosphate. D-Fructose 6-phosphate + D-Glyceraldehyde 3-phosphate <=> D-Erythrose 4-phosphate + D-Xylulose 5-phosphate (R01067, EC 2.2.1.1). Catalysed by transketolase: tkt.
Step 9: D-Fructose 6-phosphate <=> alpha-D-Glucose 6-phosphate. alpha-D-Glucose 6-phosphate <=> D-Fructose 6-phosphate (R13199, EC 5.3.1.9). Catalysed by glucose-6-phosphate isomerase: LK443_06450.
Step 10: alpha-D-Glucose 6-phosphate <=> beta-D-Glucose 6-phosphate (R02739, EC 5.3.1.9). Catalysed by glucose-6-phosphate isomerase: LK443_06450.

## Further reactions
  D-Fructose 6-phosphate => D-Fructose 1,6-bisphosphate. ATP + D-Fructose 6-phosphate <=> ADP + D-Fructose 1,6-bisphosphate (R00756, EC 2.7.1.11). Catalysed by 6-phosphofructokinase 1: pfkA (LK443_08880).
  2-Dehydro-3-deoxy-6-phospho-D-gluconate <=> D-Glyceraldehyde 3-phosphate + Pyruvate (R05605, EC 4.1.2.14). Catalysed by 2-dehydro-3-deoxyphosphogluconate aldolase / (4S)-4-hydroxy-2-oxoglutarate aldolase: eda (LK443_00970), eda (LK443_02020).
  D-Ribose 5-phosphate <=> 5-Phospho-alpha-D-ribose 1-diphosphate. ATP + D-Ribose 5-phosphate <=> AMP + 5-Phospho-alpha-D-ribose 1-diphosphate (R01049, EC 2.7.6.1). Catalysed by ribose-phosphate pyrophosphokinase: LK443_00875.
  2-Dehydro-3-deoxy-D-gluconate => 2-Dehydro-3-deoxy-6-phospho-D-gluconate. ATP + 2-Dehydro-3-deoxy-D-gluconate <=> ADP + 2-Dehydro-3-deoxy-6-phospho-D-gluconate (R01541, EC 2.7.1.45). Catalysed by 2-dehydro-3-deoxygluconokinase: LK443_00965.
  D-Xylulose 5-phosphate => D-Glyceraldehyde 3-phosphate. D-Xylulose 5-phosphate + Orthophosphate <=> Acetyl phosphate + D-Glyceraldehyde 3-phosphate + H2O (R01621, EC 4.1.2.9). Catalysed by xylulose-5-phosphate/fructose-6-phosphate phosphoketolase: LK443_03935.
  alpha-D-Glucose 6-phosphate <=> beta-D-Fructose 6-phosphate (R02740, EC 5.3.1.9). Catalysed by glucose-6-phosphate isomerase: LK443_06450.
  alpha-D-Ribose 1-phosphate <=> D-Ribose 5-phosphate (R01057, EC 5.4.2.2, 5.4.2.7). Catalysed by phosphoglucomutase: LK443_01475; phosphopentomutase: deoB (LK443_08685).
  2-Deoxy-D-ribose 1-phosphate <=> 2-Deoxy-D-ribose 5-phosphate (R02749, EC 5.4.2.7). Catalysed by phosphopentomutase: deoB.
  2-Deoxy-D-ribose 5-phosphate <=> D-Glyceraldehyde 3-phosphate. 2-Deoxy-D-ribose 5-phosphate <=> D-Glyceraldehyde 3-phosphate + Acetaldehyde (R01066, EC 4.1.2.4). Catalysed by deoxyribose-phosphate aldolase: deoC (LK443_05265).

## Modules complete in this genome
  Pentose phosphate pathway (Pentose phosphate cycle) (M00004)
  PRPP biosynthesis, ribose-5P => PRPP (M00005)
  Pentose phosphate pathway, oxidative phase, glucose-6P => ribulose-5P (M00006)
  Pentose phosphate pathway, non-oxidative phase, fructose-6P => ribose-5P (M00007)
